MapMan bin: Cell cycle organisation > mitosis and meiosis > chromosome segregation > centromere assembly and maintenance > histone H3 variant (CENH3)
Species: Oryza sativa ssp. indica
Database: MapMan bin assignment (PLAZA 5.0)
Identifier: 13.3.2.2.3
Parent bin: Cell cycle organisation > mitosis and meiosis > chromosome segregation > centromere assembly and maintenance

Genes assigned to this bin (1):
- OsR498G0511082600.01
